Sema6a
Organism: Mus musculus (translated from human by orthology)
Identifier: O35464
Protein name: Semaphorin-6A

Regulation collected from pathway and interaction resources:
Myc (Myc proto-oncogene protein) inhibits Sema6a [SPIKE; PMID 17093053]
Plxna2 (Plexin-A2) acts on Sema6a [Ramilowski2015; PMID 24917502]
Signalling regulators without a cited paper, each acts on Sema6a: Plxna4 [Ramilowski2015]
Ar (Androgen receptor) regulates transcription of Sema6a [HTRIdb; PMID 20610535]
Nanog (Homeobox protein NANOG) induces transcription of Sema6a [TRRUST, DoRothEA confidence D; PMID 17671748]
Pou5f1 (POU domain, class 5, transcription factor 1) induces transcription of Sema6a [TRRUST, DoRothEA confidence D; PMID 17671748]
Sox2 induces transcription of Sema6a [TRRUST, DoRothEA confidence D; PMID 17671748]
Binding partners, no direction known: Evl [ELM, HPRD; PMID 10993894]; Itsn2 [HPRD, SPIKE; PMID 12421765, 17145710]; Sh3rf1 [HPRD, SPIKE; PMID 12421765, 17145710]; Sorbs1 [HPRD, SPIKE; PMID 12421765]